EMBL GEMs Clostridium algidicarnis B3: Cofactor and Prosthetic Group Biosynthesis
Organism: Clostridium algidicarnis B3
83 reactions and 62 genes.
The model file names no subsystems; reactions are grouped by the subsystem or pathway that their identifiers have in BiGG, VMH, KEGG or MetaCyc, so a group may be only a fragment of its pathway.

1. 4-amino-2-methyl-5-phosphomethylpyrimidine synthetase (AMPMS2)
   5-amino-1-(5-phospho-D-ribosyl)imidazole + H2O + NAD+ → 4-Amino-2-methyl-5-phosphomethylpyrimidine + 2 Formate + 3 H+ + NADH  (cytosol)

2. Phosphomethylpyrimidine kinase (PMPK), EC 2.7.4.7
   4-Amino-2-methyl-5-phosphomethylpyrimidine + ATP → 2-Methyl-4-amino-5-hydroxymethylpyrimidine diphosphate + ADP  (cytosol)

3. 2-Methyl-4-amino-5-hydroxymethylpyrimidine diphosphatase (2MAHMP)
   2-Methyl-4-amino-5-hydroxymethylpyrimidine diphosphate + H2O → 4-Amino-2-methyl-5-phosphomethylpyrimidine + H+ + Phosphate  (cytosol)
   Genes: WP_084170551.1

4. Thiamine-phosphate diphosphorylase (TMPPP), EC 2.5.1.3
   2-Methyl-4-amino-5-hydroxymethylpyrimidine diphosphate + 4-Methyl-5-(2-phosphoethyl)-thiazole + H+ → Diphosphate + Thiamin monophosphate  (cytosol)
   Genes: thiE

5. Thiamine-phosphate kinase (TMPK), EC 2.7.4.16
   ATP + Thiamin monophosphate → ADP + Thiamine diphosphate  (cytosol)

6. Acidphosphatase (THMDP), EC 3.1.3.2
   2 H2O + Thiamine diphosphate → H+ + 2 Phosphate + Thiamin  (cytosol)

7. Biotin synthase (BTS3r), EC 2.8.1.6
   Dethiobiotin + 2 Sulfur ⇌ Biotin + Hydrogen sulfide  (cytosol)
   Genes: hydE

8. 1-deoxy-D-xylulose 5-phosphate synthase (DXPS), EC 2.2.1.7
   Glyceraldehyde 3-phosphate + H+ + Pyruvate → CO2 + 1-deoxy-D-xylulose 5-phosphate  (cytosol)
   Genes: dxs

9. 1-deoxy-D-xylulose reductoisomerase (DXPRIi), EC 1.1.1.267
   1-deoxy-D-xylulose 5-phosphate + H+ + NADPH → 2-C-methyl-D-erythritol 4-phosphate + NADP+  (cytosol)
   Genes: dxr

10. 2-C-methyl-D-erythritol 4-phosphate cytidylyltransferase (MEPCT), EC 2.7.7.60
   2-C-methyl-D-erythritol 4-phosphate + CTP + H+ → 4-(cytidine 5'-diphospho)-2-C-methyl-D-erythritol + Diphosphate  (cytosol)
   Genes: ispD

11. 4-(cytidine 5'-diphospho)-2-C-methyl-D-erythritol kinase (CDPMEK), EC 2.7.1.148
   4-(cytidine 5'-diphospho)-2-C-methyl-D-erythritol + ATP → 2-phospho-4-(cytidine 5'-diphospho)-2-C-methyl-D-erythritol + ADP + H+  (cytosol)
   Genes: ispE

12. 2-C-methyl-D-erythritol 2,4-cyclodiphosphate synthase (MECDPS), EC 4.6.1.12
   2-phospho-4-(cytidine 5'-diphospho)-2-C-methyl-D-erythritol → 2-C-methyl-D-erythritol 2,4-cyclodiphosphate + CMP  (cytosol)
   Genes: ispF

13. 2C-methyl-D-erythritol 2,4 cyclodiphosphate dehydratase (MECDPDH2)
   2-C-methyl-D-erythritol 2,4-cyclodiphosphate + NADH → 1-hydroxy-2-methyl-2-(E)-butenyl 4-diphosphate + H2O + NAD+  (cytosol)
   Genes: BV55_RS0102510 or ispG

14. 1-hydroxy-2-methyl-2-(E)-butenyl 4-diphosphate reductase (dmpp) (DMPPS), EC 1.17.1.2
   H+ + 1-hydroxy-2-methyl-2-(E)-butenyl 4-diphosphate + NADH → Dimethylallyl diphosphate + H2O + NAD+  (cytosol)
   Genes: ispH

15. Dimethylallyltranstransferase (DMATT), EC 2.5.1.1
   Dimethylallyl diphosphate + Isopentenyl diphosphate → Geranyl diphosphate + Diphosphate  (cytosol)
   Genes: WP_029453181.1

16. Geranyltranstransferase (GRTT), EC 2.5.1.10
   Geranyl diphosphate + Isopentenyl diphosphate → Farnesyl diphosphate + Diphosphate  (cytosol)
   Genes: WP_029453181.1

17. Octaprenyl pyrophosphate synthase (OCTDPS), EC 2.5.1.90
   Farnesyl diphosphate + 5 Isopentenyl diphosphate → All-trans-Octaprenyl diphosphate + 5 Diphosphate  (cytosol)

18. 1,4-dihydroxy-2-naphthoate octaprenyltransferase (DHNAOT4), EC 2.5.1.74
   1,4-Dihydroxy-2-naphthoate + H+ + All-trans-Octaprenyl diphosphate → 2-Demethylmenaquinol 8 + CO2 + Diphosphate  (cytosol)

19. S-adenosylmethione:2-demthylmenaquinole methyltransferase (menaquinone 8) (AMMQLT8), EC 2.1.1.163
   2-Demethylmenaquinol 8 + S-Adenosyl-L-methionine → S-Adenosyl-L-homocysteine + H+ + Menaquinol 8  (cytosol)
   Genes: WP_084170448.1

20. Hydroxybenzoate octaprenyltransferase (HBZOPT), EC 2.5.1.39
   4-Hydroxybenzoate + All-trans-Octaprenyl diphosphate → 3-Octaprenyl-4-hydroxybenzoate + Diphosphate  (cytosol)

21. Octaprenyl-hydroxybenzoate decarboxylase (OPHBDC), EC 4.1.1.98
   3-Octaprenyl-4-hydroxybenzoate + H+ → 2-Octaprenylphenol + CO2  (cytosol)

22. 2-Octaprenylphenol hydroxylase (OPHHX)
   2-Octaprenylphenol + 0.5 O2 → 2-Octaprenyl-6-hydroxyphenol  (cytosol)
   Genes: BV55_RS0105460

23. Undecaprenyl diphosphate synthase (UDCPDPS), EC 2.5.1, 2.5.1.31, 2.5.1.
   Farnesyl diphosphate + 8 Isopentenyl diphosphate → 8 Diphosphate + Undecaprenyl diphosphate  (cytosol)
   Genes: BV55_RS0104610 or WP_051652510.1

24. Isopentenyl-diphosphate D-isomerase (IPDDI), EC 5.3.3.2
   Isopentenyl diphosphate ⇌ Dimethylallyl diphosphate  (cytosol)
   Genes: idi

25. 1-hydroxy-2-methyl-2-(E)-butenyl 4-diphosphate reductase (ipdp) (IPDPS), EC 1.17.1.2
   H+ + 1-hydroxy-2-methyl-2-(E)-butenyl 4-diphosphate + NADH → H2O + Isopentenyl diphosphate + NAD+  (cytosol)
   Genes: ispH

26. Thiazole phosphate synthesis (THZPSN)
   ATP + L-Cysteine + 1-deoxy-D-xylulose 5-phosphate + L-Tyrosine → 4-Methyl-5-(2-phosphoethyl)-thiazole + L-Alanine + AMP + CO2 + H+ + H2O + Diphosphate + 4-Hydroxy-benzyl alcohol  (cytosol)
   Genes: hydG or (thiI and BV55_RS0105905)

27. Glutathione oxidoreductase (GTHOr), EC 1.8.1.7
   Oxidized glutathione + H+ + NADPH ⇌ 2 Reduced glutathione + NADP+  (cytosol)

28. GTP cyclohydrolase I (GTPCI), EC 3.5.4.16
   GTP + H2O → 2-Amino-4-hydroxy-6-(erythro-1,2,3-trihydroxypropyl)dihydropteridine triphosphate + Formate + H+  (cytosol)
   Genes: folE

29. Dihydroneopterin triphosphate pyrophosphatase (DNTPPA), EC 3.6.1.67
   2-Amino-4-hydroxy-6-(erythro-1,2,3-trihydroxypropyl)dihydropteridine triphosphate + H2O → Dihydroneopterin monophosphate + H+ + Diphosphate  (cytosol)
   Genes: BV55_RS0101865 or BV55_RS0103110 or recQ or BV55_RS0111040

30. Dihydroneopterin monophosphate dephosphorylase (DNMPPA), EC 3.6.1.-
   Dihydroneopterin monophosphate + H2O → Dihydroneopterin + Phosphate  (cytosol)
   Genes: BV55_RS0101865 or recQ

31. Dihydroneopterin aldolase reversible (DHNPA2r), EC 4.1.2.25
   Dihydroneopterin ⇌ 6-hydroxymethyl dihydropterin + Glycolaldehyde  (cytosol)
   Genes: fsa

32. 6-hydroxymethyl-dihydropterin pyrophosphokinase (HPPK2), EC 2.7.6.3
   6-hydroxymethyl dihydropterin + ATP → 6-hydroxymethyl-dihydropterin pyrophosphate + AMP + H+  (cytosol)
   Genes: folK

33. Dihydropteroate synthase (DHPS2), EC 2.5.1.15
   4-Aminobenzoate + 6-hydroxymethyl-dihydropterin pyrophosphate → Dihydropteroate + Diphosphate  (cytosol)
   Genes: folP

34. Dihydrofolate synthase (DHFS), EC 6.3.2.17
   ATP + Dihydropteroate + L-Glutamate → ADP + 7,8-Dihydrofolate + H+ + Phosphate  (cytosol)
   Genes: BV55_RS0111680

35. Dihydrofolate reductase (DHFR), EC 1.5.1.3
   7,8-Dihydrofolate + H+ + NADPH ⇌ NADP+ + 5,6,7,8-Tetrahydrofolate  (cytosol)
   Genes: BV55_RS0106080

36. GTP diphosphokinase (GTPDPK), EC 2.7.6.5
   ATP + GTP → AMP + Guanosine 3'-diphosphate 5'-triphosphate + H+  (cytosol)
   Genes: yjbM or BV55_RS0113750

37. Guanosine 3'-diphosphate 5'-triphosphate 3'-diphosphatase (GDPTPDP), EC 3.1.7.2
   Guanosine 3'-diphosphate 5'-triphosphate + H2O → GTP + Diphosphate  (cytosol)

38. Hydroxyethylthiazole kinase (HETZK), EC 2.7.1.50
   4-Methyl-5-(2-hydroxyethyl)-thiazole + ATP → 4-Methyl-5-(2-phosphoethyl)-thiazole + ADP + H+  (cytosol)
   Genes: WP_084170594.1

39. Hydroxymethylpyrimidine kinase (ATP) (HMPK1), EC 2.7.1.49
   4-Amino-5-hydroxymethyl-2-methylpyrimidine + ATP → 4-Amino-2-methyl-5-phosphomethylpyrimidine + ADP + H+  (cytosol)
   Genes: BV55_RS0107970

40. NAD diphosphatase (NADDP), EC 3.6.1.9
   H2O + NAD+ → AMP + 2 H+ + NMN  (cytosol)
   Genes: ligA or BV55_RS0105720

41. NAD kinase (NADK), EC 2.7.1.23
   ATP + NAD+ → ADP + H+ + NADP+  (cytosol)
   Genes: WP_029453178.1

42. NAD synthase (nh3) (NADS1), EC 6.3.1.5
   ATP + Deamino-NAD+ + Ammonium → AMP + H+ + NAD+ + Diphosphate  (cytosol)
   Genes: BV55_RS0111415

43. Nicotinamidase (NNAM), EC 3.5.1.19
   H2O + Nicotinamide → Nicotinate + Ammonium  (cytosol)
   Genes: BV55_RS0109655

44. Naphthoate synthase (NPHS), EC 4.1.3.36
   O-Succinylbenzoyl-CoA → CoA + 1,4-Dihydroxy-2-naphthoate  (cytosol)

45. Octanoate non-lipoylated apo domain ligase (OCTNLL)
   ATP + H+ + Octanoate (n-C8:0) → AMP + Octanoate (protein bound) + Diphosphate  (cytosol)
   Genes: lplA or lplA

46. Lipoate synthase (LIPOS)
   [4Fe-4S] iron-sulfur cluster + 2 S-Adenosyl-L-methionine + H+ + NAD+ + Octanoate (protein bound) → [2Fe-2S] iron-sulfur cluster + 2 5'-Deoxyadenosine + 2 Fe2+ + Lipoate (protein bound) + 2 L-Methionine + NADH  (cytosol)
   Genes: lipA

47. Biotin synthase (BTS5)
   [2Fe-2S] iron-sulfur cluster + S-Adenosyl-L-methionine + Dethiobiotin → [2Fe-1S] desulfurated iron-sulfur cluster + Biotin + 5'-Deoxyadenosine + H+ + L-Methionine  (cytosol)

48. ISC [2Fe-2S] regeneration (I2FE2SR)
   [2Fe-1S] desulfurated iron-sulfur cluster + IscS with bound sulfur + IscU scaffold protein → 4 H+ + IscS sulfur acceptor protein + IscU with bound [2Fe-2S] cluster  (cytosol)
   Genes: (sufU and nifS) or (nifU and nifS)

49. ISC Cysteine desulfuration (ICYSDS)
   L-Cysteine + IscS sulfur acceptor protein → L-Alanine + IscS with bound sulfur  (cytosol)
   Genes: nifS

50. ISC [2Fe-2S] Synthesis II (I2FE2SS2)
   FADH2 + 2 Fe2+ + 2 IscS with bound sulfur + IscU with bound [2Fe-2S] cluster → FAD + 6 H+ + 2 IscS sulfur acceptor protein + IscU with two bound [2Fe-2S] clusters  (cytosol)
   Genes: nifU and nifS

51. ISC [4Fe-4S] Reduction (I4FE4SR)
   FADH2 + 2 H+ + IscU with two bound [2Fe-2S] clusters → FAD + IscU with bound [4Fe-4S] cluster  (cytosol)
   Genes: sufU or (nifU and nifS)

52. ISC [4Fe-4S] Transfer (I4FE4ST)
   4 H+ + IscU with bound [4Fe-4S] cluster → [4Fe-4S] iron-sulfur cluster + IscU scaffold protein  (cytosol)
   Genes: nifU and nifS

53. Iron-sulfur cluster damage (peroxide, spontaneous) (FESD1s)
   2 [4Fe-4S] iron-sulfur cluster + 2 H+ + Hydrogen peroxide → 2 [3Fe-4S] damaged iron-sulfur cluster + 2 Fe3+ + 2 H2O  (cytosol)
   Genes: none (spontaneous)

54. Iron-sulfur cluster repair (FESR)
   [3Fe-4S] damaged iron-sulfur cluster + Fe2+ → [4Fe-4S] iron-sulfur cluster  (cytosol)
   Genes: ric

55. ISC [2Fe-2S] Transfer (I2FE2ST)
   4 H+ + IscU with bound [2Fe-2S] cluster → [2Fe-2S] iron-sulfur cluster + IscU scaffold protein  (cytosol)
   Genes: nifU and nifS

56. 5'-deoxyadenosine nuclosidase (5DOAN)
   5'-Deoxyadenosine + H2O → 5'-deoxyribose + Adenine  (cytosol)

57. Ferrochelatase (FCLT), EC 4.99.1.1
   Fe2+ + Protoporphyrin → 2 H+ + Protoheme  (cytosol)

58. Sirohydrochlorin ferrochelatase (SHCHF), EC 4.99.1.4
   Fe2+ + Sirohydrochlorin → 3 H+ + Siroheme  (cytosol)
   Genes: BV55_RS0111490

59. Pantothenate kinase (PNTK), EC 2.7.1.33
   ATP + (R)-Pantothenate → D-4'-Phosphopantothenate + ADP + H+  (cytosol)
   Genes: BV55_RS0103955

60. Phosphopantothenate-cysteine ligase (PPNCL2), EC 6.3.2.5
   D-4'-Phosphopantothenate + CTP + L-Cysteine → N-((R)-4-Phosphopantothenoyl)-L-cysteine + CMP + H+ + Diphosphate  (cytosol)
   Genes: coaBC

61. Phosphopantothenoylcysteine decarboxylase (PPCDC), EC 4.1.1.36
   N-((R)-4-Phosphopantothenoyl)-L-cysteine + H+ → CO2 + Pantetheine 4'-phosphate  (cytosol)
   Genes: coaBC

62. Pantetheine-phosphate adenylyltransferase (PTPATi), EC 2.7.7.3
   ATP + H+ + Pantetheine 4'-phosphate → Dephospho-CoA + Diphosphate  (cytosol)
   Genes: coaD

63. Dephospho-CoA kinase (DPCOAK), EC 2.7.1.24
   ATP + Dephospho-CoA → ADP + CoA + H+  (cytosol)
   Genes: coaE

64. Riboflavin kinase (RBFK), EC 2.7.1.26
   ATP + Riboflavin → ADP + FMN + H+  (cytosol)
   Genes: BV55_RS0111955

65. FMN adenylyltransferase (FMNAT), EC 2.7.7.2
   ATP + FMN + H+ → FAD + Diphosphate  (cytosol)
   Genes: BV55_RS0111955

66. FMN reductase (FMNRx), EC 1.5.1.42
   FMN + H+ + NADH → Reduced FMN + NAD+  (cytosol)
   Genes: BV55_RS0100255

67. Coproporphyrinogen oxidase (O2 required) (CPPPGO), EC 1.3.3.3
   Coproporphyrinogen III + 2 H+ + O2 → 2 CO2 + 2 H2O + Protoporphyrinogen IX  (cytosol)
   Genes: BV55_RS0101135 or BV55_RS0113735

68. Protoporphyrinogen oxidase (aerobic) (PPPGO), EC 1.3.3.4
   1.5 O2 + Protoporphyrinogen IX → 3 H2O + Protoporphyrin  (cytosol)
   Genes: prmC

69. Glutamate-1-semialdehyde aminotransferase (G1SAT), EC 5.4.3.8
   L-Glutamate 1-semialdehyde ⇌ 5-Amino-4-oxopentanoate  (cytosol)
   Genes: hemL

70. Porphobilinogen synthase (PPBNGS), EC 4.2.1.24
   2 5-Amino-4-oxopentanoate → H+ + 2 H2O + Porphobilinogen  (cytosol)
   Genes: hemB

71. Hydroxymethylbilane synthase (HMBS), EC 4.3.1.8
   H2O + 4 Porphobilinogen → Hydroxymethylbilane + 4 Ammonium  (cytosol)
   Genes: hemC

72. Uroporphyrinogen-III synthase (UPP3S), EC 4.2.1.75
   Hydroxymethylbilane → H2O + Uroporphyrinogen III  (cytosol)
   Genes: cobA

73. Uroporphyrinogen methyltransferase (UPP3MT), EC 2.1.1.107
   2 S-Adenosyl-L-methionine + Uroporphyrinogen III → 2 S-Adenosyl-L-homocysteine + Dihydrosirohydrochlorin + H+  (cytosol)
   Genes: cobA

74. Sirohydrochlorin dehydrogenase (NAD) (SHCHD2), EC 1.3.1.76
   Dihydrosirohydrochlorin + NAD+ → H+ + NADH + Sirohydrochlorin  (cytosol)
   Genes: BV55_RS0111490

75. Uroporphyrinogen decarboxylase (uroporphyrinogen III) (UPPDC1), EC 4.1.1.37
   4 H+ + Uroporphyrinogen III → 4 CO2 + Coproporphyrinogen III  (cytosol)

76. Glutamyl-tRNA reductase (GLUTRR), EC 1.2.1.70
   L-Glutamyl-tRNA(Glu) + H+ + NADPH → L-Glutamate 1-semialdehyde + NADP+ + TRNA (Glu)  (cytosol)
   Genes: WP_084170557.1

77. Glutamyl-tRNA synthetase (GLUTRS), EC 6.1.1.24
   ATP + L-Glutamate + TRNA (Glu) → AMP + L-Glutamyl-tRNA(Glu) + Diphosphate  (cytosol)
   Genes: gltX

78. Hypothetical enyme (HYPOE), EC 3.1.3.74
   H2O + Pyridoxamine 5'-phosphate → Phosphate + Pyridoxamine  (cytosol)

79. Pyridoxamine kinase (PYDAMK), EC 2.7.1.35
   ATP + Pyridoxamine → ADP + H+ + Pyridoxamine 5'-phosphate  (cytosol)
   Genes: BV55_RS0107970

80. Pyridoxine 5-phosphate phosphatase (PDXPP), EC 3.1.3.74
   H2O + Pyridoxine 5'-phosphate → Phosphate + Pyridoxine  (cytosol)
   Genes: BV55_RS0109075

81. Pyridoxine kinase (PYDXNK), EC 2.7.1.35
   ATP + Pyridoxine → ADP + H+ + Pyridoxine 5'-phosphate  (cytosol)
   Genes: BV55_RS0107970

82. Pyridoxal kinase (PYDXK), EC 2.7.1.35
   ATP + Pyridoxal → ADP + H+ + Pyridoxal 5'-phosphate  (cytosol)
   Genes: BV55_RS0107970

83. Pyridoxal 5-phosphate phosphatase (PYDXPP), EC 3.1.3.74
   H2O + Pyridoxal 5'-phosphate → Phosphate + Pyridoxal  (cytosol)
   Genes: BV55_RS0109075 or WP_084170551.1

Genes: WP_084170551.1, WP_084170448.1, hydE, ispE, BV55_RS0101135, BV55_RS0113735, BV55_RS0106080, BV55_RS0111680, fsa, folP, WP_029453181.1, ispH, BV55_RS0101865, recQ, BV55_RS0103110, BV55_RS0111040, coaE, dxr, dxs, ric, BV55_RS0111955, BV55_RS0100255, hemL, WP_084170557.1, gltX, folE, yjbM, BV55_RS0113750, WP_084170594.1, hemC, BV55_RS0107970, folK, sufU, nifS, nifU, idi, lipA, BV55_RS0102510, ispG, ispF, ispD, ligA, BV55_RS0105720, WP_029453178.1, BV55_RS0111415, BV55_RS0109655, lplA, BV55_RS0105460, BV55_RS0109075, BV55_RS0103955, hemB, coaBC, prmC, coaD, BV55_RS0111490, hydG, thiI, BV55_RS0105905, thiE, BV55_RS0104610, WP_051652510.1, cobA